# RNA processing > organelle machinery > RNA modification > A-to-I RNA editing

Organism: Oryza alta
Source: MapMan bin assignment (PLAZA 5.0)

RNA processing > organelle machinery > RNA modification > A-to-I RNA editing > chloroplast-tRNA adenosine deaminase (2):
GWHGAZTO038484, GWHGAZTO087198

Identifier: 16.11.3.4
Parent bin: RNA processing > organelle machinery > RNA modification
Child terms with annotated genes: RNA processing > organelle machinery > RNA modification > A-to-I RNA editing > chloroplast-tRNA adenosine deaminase (2)
